Fatty acid activation in Lentibacillus jeotgali Grbi
Subsystem of EMBL GEMs Lentibacillus jeotgali Grbi, a genome-scale metabolic model of Lentibacillus jeotgali Grbi. It holds 3 reactions and 4 genes.
The model file names no subsystems; reactions are grouped by the subsystem or pathway that their identifiers have in BiGG, VMH, KEGG or MetaCyc, so a group may be only a fragment of its pathway.

1. Fatty acid  CoA ligase  hexadecanoate (FACOAL160), EC 6.2.1.3
   ATP + CoA + Hexadecanoate (n-C16:0) -> AMP + Palmitoyl-CoA (n-C16:0CoA) + Diphosphate  (cytosol)
   Genes: WP_010529891.1 or WP_010530740.1 or WP_010531788.1 or WP_010532452.1

2. Fatty acid  CoA ligase  hexadecenoate (FACOAL161)
   ATP + CoA + Hexadecenoate (n-C16:1) -> AMP + Hexadecenoyl-CoA (n-C16:1CoA) + Diphosphate  (cytosol)
   Genes: WP_010529891.1 or WP_010530740.1 or WP_010532452.1

3. Fatty acid  CoA ligase  octadecenoate (FACOAL181)
   ATP + CoA + Octadecenoate (n-C18:1) -> AMP + Octadecenoyl-CoA (n-C18:1CoA) + Diphosphate  (cytosol)
   Genes: WP_010529891.1 or WP_010530740.1 or WP_010532452.1